# Slc7a11
Organism: Rattus norvegicus (translated from human by orthology)
Identifier: A0A8I6AB70

Regulation collected from pathway and interaction resources:
1. Akt1 (RAC-alpha serine/threonine-protein kinase) acts on Slc7a11 [PhosphoSite, REACH; PMID 28648777, 29259101, 33531365]
2. Mtor acts on Slc7a11 [PhosphoSite, REACH, Sparser; PMID 33401748]
3. Nfe2l2 (Nuclear factor erythroid 2-related factor 2) induces transcription of Slc7a11 [ExTRI, GEREDB, NTNU.Curated; PMID 12235164, 17113054, 25092871]
4. A0A0G2JSI8 regulates transcription of Slc7a11 [HTRIdb; PMID 20610535]
5. Atf4 (Cyclic AMP-dependent transcription factor ATF-4) induces transcription of Slc7a11 [NTNU.Curated, ReMap, DoRothEA confidence D; PMID 23592778]
6. Foxp3 regulates transcription of Slc7a11 [HTRIdb; PMID 20554955]
7. Jun (Transcription factor Jun) induces transcription of Slc7a11 [ENCODE-proximal, NTNU.Curated; PMID 11213471]
8. Nfe2 induces transcription of Slc7a11 [ExTRI, NTNU.Curated; PMID 17113054]
9. Nrf1 represses transcription of Slc7a11 [ExTRI, NTNU.Curated; PMID 25092871]
10. Pou2f1 represses transcription of Slc7a11 [ExTRI, NTNU.Curated; PMID 23592778]
11. Tcf7l2 induces transcription of Slc7a11 [NTNU.Curated; PMID 23592778]
12. Binding partners, no direction known: Baat [HPRD, SPIKE; PMID 12763038, 16189514]; Slc3a2 [BioGRID, HINT, HPRD, HuRI, KEGG, SPIKE; PMID 34709416, 33016372, 34880232, 35352032, 11406111, 12235164, 16189514]; Tp53 [KEGG]